Glycerophospholipid metabolism in Pantoea alhagi

Class: Membrane lipid metabolism. Proteins placed by automatic annotation (unreviewed entries).

Member: glycerol-3-phosphate dehydrogenase [NAD(P)(+)] (EC 1.1.1.94); glycerol-3-phosphate dehydrogenase (NAD(+)) (EC 1.1.1.8). Genes: gpsA (B1H58_08165, A0A1W6B4K8)
  sn-glycerol 3-phosphate + NAD(+) = dihydroxyacetone phosphate + NADH + H(+) [RHEA:11092]
  sn-glycerol 3-phosphate + NADP(+) = dihydroxyacetone phosphate + NADPH + H(+) [RHEA:11096]
